Photobacterium_phosphoreum_S39_bc34__testmultiplegenomes.RAST.fbamodel (TheMEMOLab/SalmonMicrobialGenomeAtlas_SMGA), a genome-scale metabolic model of Photobacterium phosphoreum: subsystems with one or two reactions
The model file names no subsystems; reactions are grouped by the subsystem or pathway that their identifiers have in BiGG, VMH, KEGG or MetaCyc, so a group may be only a fragment of its pathway.

glycerol-3-phosphate to cytochrome bo oxidase electron transfer
- Glycerol-3-phosphate + Ubiquinone-8 → Glycerone-phosphate + Ubiquinol-8 in the cytosol_0. sn glycerol 3 phosphate ubiquinone 8 oxidoreductase (EC 1.1.5.3, 1.1.99.5), encoded by Photobacterium_phosphoreum_S39_bc34__testmultiplegenomes.RAST.CDS.1950 or Photobacterium_phosphoreum_S39_bc34__testmultiplegenomes.RAST.CDS.2985 or (Photobacterium_phosphoreum_S39_bc34__testmultiplegenomes.RAST.CDS.2987 and Photobacterium_phosphoreum_S39_bc34__testmultiplegenomes.RAST.CDS.2986).
- Glycerol-3-phosphate + 2-Demethylmenaquinone 8 → Glycerone-phosphate + 2-Demethylmenaquinol 8 in the cytosol_0. anaerobic glycerol 3 phosphate dehydrogenase (EC 1.1.5.3, 1.1.99.5), encoded by Photobacterium_phosphoreum_S39_bc34__testmultiplegenomes.RAST.CDS.1950 or (Photobacterium_phosphoreum_S39_bc34__testmultiplegenomes.RAST.CDS.2987 and Photobacterium_phosphoreum_S39_bc34__testmultiplegenomes.RAST.CDS.2986).

(aminomethyl)phosphonate degradation
- H2O + PPi → 2 Phosphate + H+ in the cytosol_0. diphosphate phosphohydrolase (EC 3.6.1.1), encoded by Photobacterium_phosphoreum_S39_bc34__testmultiplegenomes.RAST.CDS.1559 or Photobacterium_phosphoreum_S39_bc34__testmultiplegenomes.RAST.CDS.143.

Taurine and hypotaurine metabolism
- ATP + Acetate ⇌ ADP + Acetylphosphate in the cytosol_0. ATP:acetate phosphotransferase (EC 2.7.2.1, 2.7.2.15), encoded by Photobacterium_phosphoreum_S39_bc34__testmultiplegenomes.RAST.CDS.2544 or Photobacterium_phosphoreum_S39_bc34__testmultiplegenomes.RAST.CDS.4256.
- Phosphate + Acetyl-CoA ⇌ CoA + Acetylphosphate in the cytosol_0. acetyl CoA phosphate acetyltransferase (EC 2.3.1.8), encoded by Photobacterium_phosphoreum_S39_bc34__testmultiplegenomes.RAST.CDS.2543.

mixed acid fermentation
- Formate + H+ → CO2 + H2 in the cytosol_0. Formate-hydrogen lyase, encoded by Photobacterium_phosphoreum_S39_bc34__testmultiplegenomes.RAST.CDS.3208 or Photobacterium_phosphoreum_S39_bc34__testmultiplegenomes.RAST.CDS.3210 or Photobacterium_phosphoreum_S39_bc34__testmultiplegenomes.RAST.CDS.3209 or Photobacterium_phosphoreum_S39_bc34__testmultiplegenomes.RAST.CDS.3211.

glycerol degradation I
- Glycerol [cytosol_0] ⇌ Glycerol [extracellular_0]. glycerol transport in/out via diffusion reversible, encoded by Photobacterium_phosphoreum_S39_bc34__testmultiplegenomes.RAST.CDS.2034 or Photobacterium_phosphoreum_S39_bc34__testmultiplegenomes.RAST.CDS.865.

1,3-propanediol biosynthesis (engineered)
- D-Glucose [extracellular_0] + H+ [extracellular_0] → D-Glucose [cytosol_0] + H+ [cytosol_0]. D-glucose transport in via proton symport, encoded by Photobacterium_phosphoreum_S39_bc34__testmultiplegenomes.RAST.CDS.4192.

Carbon fixation pathways in prokaryotes
- NADPH + Acrylyl-CoA ⇌ NADP + Propionyl-CoA in the cytosol_0. propanoyl CoA NADP plus 2 oxidoreductase (EC 1.3.1.-, 1.3.1.84), encoded by Photobacterium_phosphoreum_S39_bc34__testmultiplegenomes.RAST.CDS.1866.
- FAD + Succinate + H+ → Fumarate + FADH2 in the cytosol_0. Succinate:(acceptor) oxidoreductase (EC 1.3.99.1), encoded by Photobacterium_phosphoreum_S39_bc34__testmultiplegenomes.RAST.CDS.955 or Photobacterium_phosphoreum_S39_bc34__testmultiplegenomes.RAST.CDS.956 or Photobacterium_phosphoreum_S39_bc34__testmultiplegenomes.RAST.CDS.1627 or Photobacterium_phosphoreum_S39_bc34__testmultiplegenomes.RAST.CDS.1628.

superoxide radicals degradation
- O2 + H2O2 → 2 H+ + 2 O2- in the cytosol_0. Superoxide:superoxide oxidoreductase (EC 1.15.1.1), encoded by (Photobacterium_phosphoreum_S39_bc34__testmultiplegenomes.RAST.CDS.359 or Photobacterium_phosphoreum_S39_bc34__testmultiplegenomes.RAST.CDS.3418) or Photobacterium_phosphoreum_S39_bc34__testmultiplegenomes.RAST.CDS.2746.

ATP biosynthesis
- ADP [cytosol_0] + Phosphate [cytosol_0] + 4 H+ [extracellular_0] ⇌ H2O [cytosol_0] + ATP [cytosol_0] + 3 H+ [cytosol_0]. F1 ATPase (EC 3.6.3.14, 7.1.2.2), encoded by (Photobacterium_phosphoreum_S39_bc34__testmultiplegenomes.RAST.CDS.1829 or Photobacterium_phosphoreum_S39_bc34__testmultiplegenomes.RAST.CDS.1830 or Photobacterium_phosphoreum_S39_bc34__testmultiplegenomes.RAST.CDS.4213) or (Photobacterium_phosphoreum_S39_bc34__testmultiplegenomes.RAST.CDS.1831 or Photobacterium_phosphoreum_S39_bc34__testmultiplegenomes.RAST.CDS.4214) or ((Photobacterium_phosphoreum_S39_bc34__testmultiplegenomes.RAST.CDS.4212 or Photobacterium_phosphoreum_S39_bc34__testmultiplegenomes.RAST.CDS.1828) and (Photobacterium_phosphoreum_S39_bc34__testmultiplegenomes.RAST.CDS.1825 or Photobacterium_phosphoreum_S39_bc34__testmultiplegenomes.RAST.CDS.4209) and (Photobacterium_phosphoreum_S39_bc34__testmultiplegenomes.RAST.CDS.4216 or Photobacterium_phosphoreum_S39_bc34__testmultiplegenomes.RAST.CDS.1833) and (Photobacterium_phosphoreum_S39_bc34__testmultiplegenomes.RAST.CDS.1826 or Photobacterium_phosphoreum_S39_bc34__testmultiplegenomes.RAST.CDS.4210) and (Photobacterium_phosphoreum_S39_bc34__testmultiplegenomes.RAST.CDS.1827 or Photobacterium_phosphoreum_S39_bc34__testmultiplegenomes.RAST.CDS.4211) and (Photobacterium_phosphoreum_S39_bc34__testmultiplegenomes.RAST.CDS.1824 or Photobacterium_phosphoreum_S39_bc34__testmultiplegenomes.RAST.CDS.4208)) or (Photobacterium_phosphoreum_S39_bc34__testmultiplegenomes.RAST.CDS.4215 or Photobacterium_phosphoreum_S39_bc34__testmultiplegenomes.RAST.CDS.1832).

superpathway of methylglyoxal degradation
- D-Lactate + Ubiquinone-8 → Pyruvate + Ubiquinol-8 in the cytosol_0. D-lactate dehydrogenase (EC 1.1.-.-, 1.1.2.4, 1.1.5.-), encoded by Photobacterium_phosphoreum_S39_bc34__testmultiplegenomes.RAST.CDS.2856.

aerobic respiration I (cytochrome c)
- NADH + H+ + Ubiquinone-8 → NAD + Ubiquinol-8 in the cytosol_0. dihydronicotinamide adenine dinucleotide coenzyme Q reductase (EC 1.6.5.2, 1.6.5.3, 1.6.5.9), encoded by (Photobacterium_phosphoreum_S39_bc34__testmultiplegenomes.RAST.CDS.760 or Photobacterium_phosphoreum_S39_bc34__testmultiplegenomes.RAST.CDS.2813 or Photobacterium_phosphoreum_S39_bc34__testmultiplegenomes.RAST.CDS.3029 or Photobacterium_phosphoreum_S39_bc34__testmultiplegenomes.RAST.CDS.1272) or Photobacterium_phosphoreum_S39_bc34__testmultiplegenomes.RAST.CDS.245.
- Succinate + Ubiquinone-8 → Fumarate + Ubiquinol-8 in the cytosol_0. fumarate reductase complex ie FRD involved in anaerobic respiration repressed in aerobic respiration (EC 1.3.5.1, 1.3.99.1), encoded by Photobacterium_phosphoreum_S39_bc34__testmultiplegenomes.RAST.CDS.1625 or (Photobacterium_phosphoreum_S39_bc34__testmultiplegenomes.RAST.CDS.1628 and Photobacterium_phosphoreum_S39_bc34__testmultiplegenomes.RAST.CDS.956 and Photobacterium_phosphoreum_S39_bc34__testmultiplegenomes.RAST.CDS.955 and Photobacterium_phosphoreum_S39_bc34__testmultiplegenomes.RAST.CDS.1627) or Photobacterium_phosphoreum_S39_bc34__testmultiplegenomes.RAST.CDS.953 or Photobacterium_phosphoreum_S39_bc34__testmultiplegenomes.RAST.CDS.954 or Photobacterium_phosphoreum_S39_bc34__testmultiplegenomes.RAST.CDS.1626.

sedoheptulose bisphosphate bypass
- ATP + Sedoheptulose7-phosphate → ADP + H+ + Sedoheptulose 1,7-bisphosphate in the cytosol_0. ATP:Sedoheptulose 7-phosphate 1-phosphotransferase (EC 2.7.1.11), encoded by Photobacterium_phosphoreum_S39_bc34__testmultiplegenomes.RAST.CDS.2025.

pentose phosphate pathway (oxidative branch) I
- NADP + D-glucose-6-phosphate → NADPH + H+ + 6-phospho-D-glucono-1-5-lactone in the cytosol_0. D glucose 6 phosphate NADP plus 1 oxidoreductase (EC 1.1.1.363, 1.1.1.49), encoded by Photobacterium_phosphoreum_S39_bc34__testmultiplegenomes.RAST.CDS.3012.

Butanoate metabolism
- H+ + (2S)-2-hydroxy-2-methyl-3-oxobutanoate → CO2 + (-)-acetoin in the cytosol_0. S 2 Hydroxy 2 methyl 3 oxobutanoate carboxy lyase (EC 4.1.1.5), encoded by Photobacterium_phosphoreum_S39_bc34__testmultiplegenomes.RAST.CDS.3033 or Photobacterium_phosphoreum_S39_bc34__testmultiplegenomes.RAST.CDS.1.
- ATP + CoA + Acetoacetate → PPi + AMP + H+ + Acetoacetyl-CoA in the cytosol_0. Acetoacetate:CoA ligase (AMP-forming) (EC 6.2.1.16), encoded by Photobacterium_phosphoreum_S39_bc34__testmultiplegenomes.RAST.CDS.930 or Photobacterium_phosphoreum_S39_bc34__testmultiplegenomes.RAST.CDS.4165 or Photobacterium_phosphoreum_S39_bc34__testmultiplegenomes.RAST.CDS.927 or Photobacterium_phosphoreum_S39_bc34__testmultiplegenomes.RAST.CDS.1524.

methanogenesis from H2 and CO2
- H2O + Formyl-methanofurans + 2 Oxidizedferredoxin ⇌ CO2 + H+ + Methanofurans + 2 Reducedferredoxin in the cytosol_0. rxn46184_c0 (EC 1.2.7.12), encoded by Photobacterium_phosphoreum_S39_bc34__testmultiplegenomes.RAST.CDS.1259 or Photobacterium_phosphoreum_S39_bc34__testmultiplegenomes.RAST.CDS.2996.

Biosynthesis of siderophore group nonribosomal peptides
- H2O + Isochorismate → Pyruvate + 2,3-Dihydroxy-2,3-dihydrobenzoate in the cytosol_0. Isochorismate pyruvate-hydrolase (EC 3.3.2.1), encoded by Photobacterium_phosphoreum_S39_bc34__testmultiplegenomes.RAST.CDS.79 or Photobacterium_phosphoreum_S39_bc34__testmultiplegenomes.RAST.CDS.49.

Starch and sucrose metabolism
- H2O + Maltose → 2 D-Glucose in the cytosol_0. maltose glucohydrolase (EC 3.2.1.20), encoded by Photobacterium_phosphoreum_S39_bc34__testmultiplegenomes.RAST.CDS.3745.

S-adenosyl-L-methionine cycle I
- S-Ribosylhomocysteine → Homocysteine + 4-5-dihydroxy-2-3-pentanedione in the cytosol_0. S ribosylhomocysteine lyase (EC 4.4.1.21), encoded by Photobacterium_phosphoreum_S39_bc34__testmultiplegenomes.RAST.CDS.2358.

superpathway of (Kdo)2-lipid A biosynthesis
- D-Arabinose5-phosphate ⇌ D-Ribulose5-phosphate in the cytosol_0. D arabinose 5 phosphate aldose ketose isomerase (EC 5.3.1.13), encoded by Photobacterium_phosphoreum_S39_bc34__testmultiplegenomes.RAST.CDS.2598 or Photobacterium_phosphoreum_S39_bc34__testmultiplegenomes.RAST.CDS.2174.

Lipid A-core biosynthesis (E. coli K-12)
- 3 H+ + kdo2-lipid a + ADP-L-glycero-D-manno-heptose ⇌ ADP + heptosyl-kdo2-lipidA in the cytosol_0. heptosyltransferase I (LPS core synthesis) (EC 2.4.-.-), encoded by Photobacterium_phosphoreum_S39_bc34__testmultiplegenomes.RAST.CDS.1998.
- ADP-L-glycero-D-manno-heptose + heptosyl-kdo2-lipidA ⇌ ADP + heptosyl-heptosyl-kdo2-lipidA in the cytosol_0. heptosyltransferase II (LPS core synthesis) (EC 2.-.-.-), encoded by Photobacterium_phosphoreum_S39_bc34__testmultiplegenomes.RAST.CDS.2001.

2-deoxy-D-glucose 6-phosphate degradation
- NAD + 2-Deoxy-D-gluconate ⇌ NADH + H+ + 3-Dehydro-2-deoxy-D-gluconate in the cytosol_0. 2-deoxy-D-gluconate 3-dehydrogenase (EC 1.1.1.125), encoded by Photobacterium_phosphoreum_S39_bc34__testmultiplegenomes.RAST.CDS.3090.

spermine and spermidine degradation I
- Acetyl-CoA + Spermidine → CoA + H+ + N1-Acetylspermidine in the cytosol_0. Spermidine acetyltransferase (EC 2.3.1.57), encoded by Photobacterium_phosphoreum_S39_bc34__testmultiplegenomes.RAST.CDS.3707.

Inositol phosphate metabolism
- H2O + Inositol 1-phosphate → Phosphate + L-Inositol in the cytosol_0. 1D myo Inositol 1 phosphate phosphohydrolase (EC 3.1.3.25), encoded by Photobacterium_phosphoreum_S39_bc34__testmultiplegenomes.RAST.CDS.1246.
- H2O + Inositol 4-phosphate → Phosphate + L-Inositol in the cytosol_0. 1D myo Inositol 4 phosphate phosphohydrolase (EC 3.1.3.25), encoded by Photobacterium_phosphoreum_S39_bc34__testmultiplegenomes.RAST.CDS.1246.

sporopollenin precursors biosynthesis
- H2O + Lauroyl-CoA → CoA + H+ + ddca in the cytosol_0. lauroyl CoA hydrolase (EC 3.1.2.2), encoded by Photobacterium_phosphoreum_S39_bc34__testmultiplegenomes.RAST.CDS.1034.

Cyanoamino acid metabolism
- L-Glutamate + L-3-Cyanoalanine ⇌ H2O + gamma-Glutamyl-beta-cyanoalanine in the cytosol_0. (5-Glutamyl)-peptide:amino-acid 5-glutamyltransferase (EC 2.3.2.2), encoded by Photobacterium_phosphoreum_S39_bc34__testmultiplegenomes.RAST.CDS.1745 or Photobacterium_phosphoreum_S39_bc34__testmultiplegenomes.RAST.CDS.1746.

Phosphonate and phosphinate metabolism
- Pyruvate + Ciliatine ⇌ L-Alanine + Phosphonoacetaldehyde in the cytosol_0. (2-Aminoethyl)phosphonate:pyruvate aminotransferase (EC 2.6.1.37), encoded by Photobacterium_phosphoreum_S39_bc34__testmultiplegenomes.RAST.CDS.1017.
- H2O + Phosphonoacetaldehyde → Phosphate + H+ + Acetaldehyde in the cytosol_0. 2-Phosphonoacetaldehyde phosphonohydrolase (EC 3.11.1.1), encoded by Photobacterium_phosphoreum_S39_bc34__testmultiplegenomes.RAST.CDS.1018.

L-lysine biosynthesis I
- Pyruvate + L-Aspartate4-semialdehyde → 2 H2O + H+ + Dihydrodipicolinate in the cytosol_0. L Aspartate 4 semialdehyde hydro lyase adding pyruvate and cyclizing (EC 4.2.1.52), encoded by Photobacterium_phosphoreum_S39_bc34__testmultiplegenomes.RAST.CDS.2480.

superpathway of phospholipid biosynthesis I (bacteria)
- Glycerol-3-phosphate + strcoa → CoA + 1-octadecanoyl-sn-glycerol 3-phosphate in the cytosol_0. acyl CoA sn glycerol 3 phosphate 1 O acyltransferase (EC 2.3.1.15), encoded by Photobacterium_phosphoreum_S39_bc34__testmultiplegenomes.RAST.CDS.1954.

Tyrosine metabolism
- 5-Carboxymethyl-2-hydroxymuconate ⇌ 5-Carboxy-2-oxohept-3-enedioate in the cytosol_0. 5 Carboxymethyl 2 hydroxymuconate delta2 delta4 2 oxo delta3 isomerase (EC 5.3.3.10), encoded by Photobacterium_phosphoreum_S39_bc34__testmultiplegenomes.RAST.CDS.80.

Lipoic acid metabolism
- ATP + Lipoate → PPi + Lipoyl-AMP in the cytosol_0. ATP:lipoate adenylyltransferase (EC 2.7.7.63), encoded by Photobacterium_phosphoreum_S39_bc34__testmultiplegenomes.RAST.CDS.3979.
- ATP + (R)-Lipoic acid → PPi + Lipoyl-AMP in the cytosol_0. ATP:lipoate adenylyltransferase (EC 2.7.7.63), encoded by Photobacterium_phosphoreum_S39_bc34__testmultiplegenomes.RAST.CDS.3979.

Benzoate degradation
- Formate + H+ + Oxopent-4-enoate ⇌ H2O + 2-Hydroxymuconic semialdehyde in the cytosol_0. 2 hydroxymuconate semialdehyde formylhydrolase (EC 3.7.1.9), encoded by Photobacterium_phosphoreum_S39_bc34__testmultiplegenomes.RAST.CDS.3656.
- H2O + 3-oxoadipate-enol-lactone → H+ + 3-Oxoadipate in the cytosol_0. 4-Carboxymethylbut-3-en-4-olide enol-lactonohydrolase (EC 3.1.1.24), encoded by Photobacterium_phosphoreum_S39_bc34__testmultiplegenomes.RAST.CDS.3353.

rubber biosynthesis
- Isopentenyldiphosphate + Farnesyldiphosphate → PPi + H+ + trans,trans,cis-Geranylgeranyl diphosphate in the cytosol_0. Farnesyl diphosphate Isopentenyl diphosphate farnesyl cistransferase (EC 2.5.1.-), encoded by Photobacterium_phosphoreum_S39_bc34__testmultiplegenomes.RAST.CDS.2429.

glycerol degradation V
- Phosphoenolpyruvate + Glycerone ⇌ Pyruvate + Glycerone-phosphate in the cytosol_0. Phosphoenolpyruvate:glycerone phosphotransferase (EC 2.7.1.121), encoded by Photobacterium_phosphoreum_S39_bc34__testmultiplegenomes.RAST.CDS.1149.

formaldehyde oxidation II (glutathione-dependent)
- NADP + S-(Hydroxymethyl)glutathione ⇌ NADPH + H+ + S-Formylglutathione in the cytosol_0. S-(hydroxymethyl)glutathione:NADP+ oxidoreductase (EC 1.1.1.284), encoded by Photobacterium_phosphoreum_S39_bc34__testmultiplegenomes.RAST.CDS.1217 or Photobacterium_phosphoreum_S39_bc34__testmultiplegenomes.RAST.CDS.3025.

heterolactic fermentation
- NAD + 6-Phospho-D-gluconate → NADH + CO2 + D-Ribulose5-phosphate in the cytosol_0. rxn11040 (EC 1.1.1.343, 1.1.1.44), encoded by Photobacterium_phosphoreum_S39_bc34__testmultiplegenomes.RAST.CDS.3014.

adenosylcobalamin biosynthesis II (aerobic)
- S-Adenosyl-L-methionine + UroporphyrinogenIII ⇌ S-Adenosyl-homocysteine + H+ + Precorrin 1 in the cytosol_0. S-adenosyl-L-methionine:uroporphyrinogen-III C-methyltransferase (EC 2.1.1.107), encoded by Photobacterium_phosphoreum_S39_bc34__testmultiplegenomes.RAST.CDS.1574 or Photobacterium_phosphoreum_S39_bc34__testmultiplegenomes.RAST.CDS.1002 or Photobacterium_phosphoreum_S39_bc34__testmultiplegenomes.RAST.CDS.23.
- S-Adenosyl-L-methionine + Precorrin 1 ⇌ S-Adenosyl-homocysteine + Precorrin 2 in the cytosol_0. S-adenosyl-L-methionine:precorrin-1 C-methyltransferase (EC 2.1.1.107), encoded by Photobacterium_phosphoreum_S39_bc34__testmultiplegenomes.RAST.CDS.23 or Photobacterium_phosphoreum_S39_bc34__testmultiplegenomes.RAST.CDS.1002 or Photobacterium_phosphoreum_S39_bc34__testmultiplegenomes.RAST.CDS.1574.

D-Alanine metabolism
- L-Alanine ⇌ D-Alanine in the cytosol_0. alanine racemase (EC 5.1.1.1), encoded by Photobacterium_phosphoreum_S39_bc34__testmultiplegenomes.RAST.CDS.1595 or Photobacterium_phosphoreum_S39_bc34__testmultiplegenomes.RAST.CDS.7.
- ATP + 2 D-Alanine → ADP + Phosphate + H+ + Ala-Ala in the cytosol_0. D-AlanineD-Alanine ligase (ADP-forming) (EC 6.3.2.4), encoded by Photobacterium_phosphoreum_S39_bc34__testmultiplegenomes.RAST.CDS.3635.

Biosynthesis of unsaturated fatty acids
- H2O + strcoa → CoA + H+ + ocdca in the cytosol_0. Stearoyl CoA hydrolase (EC 3.1.2.2), encoded by Photobacterium_phosphoreum_S39_bc34__testmultiplegenomes.RAST.CDS.1034.

Tryptophan metabolism
- 2-Amino-3-carboxymuconate semialdehyde → H2O + Quinolinate in the cytosol_0. rxn02989, encoded by unknown gene.

ophiobolin F biosynthesis
- Isopentenyldiphosphate + Geranylgeranyl diphosphate → PPi + H+ + pendp in the cytosol_0. geranylgeranyl diphosphate isopentenyl diphosphate transtransferase (EC 2.5.1.81), encoded by Photobacterium_phosphoreum_S39_bc34__testmultiplegenomes.RAST.CDS.1552.

enterobacterial common antigen biosynthesis
- UDP-N-acetylglucosamine + Undecaprenylphosphate ⇌ UMP + Undecaprenyl diphospho N-acetyl-glucosamine in the cytosol_0. UDP N acetyl D glucosamine undecaprenyl phosphate N acetyl D glucosamine phosphotransferase (EC 2.7.8.33), encoded by Photobacterium_phosphoreum_S39_bc34__testmultiplegenomes.RAST.CDS.1125.

phenylmercury acetate degradation
- NADP + Hg ⇌ NADPH + H+ + Hg2+ in the cytosol_0. Hg:NADP+ oxidoreductase (EC 1.16.1.1), encoded by Photobacterium_phosphoreum_S39_bc34__testmultiplegenomes.RAST.CDS.102.

Selenocompound metabolism
- H2O + ATP + Selenide → Phosphate + AMP + 2 H+ + Selenophosphate in the cytosol_0. ATP:selenide, water phosphotransferase (EC 2.7.9.3), encoded by Photobacterium_phosphoreum_S39_bc34__testmultiplegenomes.RAST.CDS.2716.

long-chain fatty acid activation
- ATP + CoA + ocdca → PPi + AMP + H+ + strcoa in the cytosol_0. acyl coenzyme A ligase (EC 6.2.1.3), encoded by Photobacterium_phosphoreum_S39_bc34__testmultiplegenomes.RAST.CDS.4165 or Photobacterium_phosphoreum_S39_bc34__testmultiplegenomes.RAST.CDS.930 or Photobacterium_phosphoreum_S39_bc34__testmultiplegenomes.RAST.CDS.927 or Photobacterium_phosphoreum_S39_bc34__testmultiplegenomes.RAST.CDS.1524.
- ATP + CoA + Myristic acid → PPi + AMP + H+ + Myristoyl-CoA in the cytosol_0. acyl coenzyme A ligase (EC 6.2.1.3), encoded by Photobacterium_phosphoreum_S39_bc34__testmultiplegenomes.RAST.CDS.1524 or Photobacterium_phosphoreum_S39_bc34__testmultiplegenomes.RAST.CDS.927 or Photobacterium_phosphoreum_S39_bc34__testmultiplegenomes.RAST.CDS.930 or Photobacterium_phosphoreum_S39_bc34__testmultiplegenomes.RAST.CDS.4165.

beta-Alanine metabolism
- NADH + 2 H+ + beta-Alanine ⇌ H2O + NAD + 3-Aminopropanal in the cytosol_0. 3 aminopropanal NAD plus oxidoreductase (EC 1.2.1.-, 1.2.1.19, 1.2.1.3), encoded by Photobacterium_phosphoreum_S39_bc34__testmultiplegenomes.RAST.CDS.3705.
- ATP + beta-Alanine + Pantoate → PPi + AMP + 2 H+ + PAN in the cytosol_0. Pantoate beta alanine ligase AMP forming (EC 6.3.2.1), encoded by Photobacterium_phosphoreum_S39_bc34__testmultiplegenomes.RAST.CDS.2247.

Aminobenzoate degradation
- H2O + 4-Nitrophenyl phosphate → Phosphate + PNP in the cytosol_0. 4-Nitrophenyl phosphate phosphohydrolase (EC 3.1.3.1, 3.1.3.2, 3.1.3.41), encoded by Photobacterium_phosphoreum_S39_bc34__testmultiplegenomes.RAST.CDS.663.

superpathway of histidine, purine, and pyrimidine biosynthesis
- S-Dihydroorotate + Ubiquinone-8 → Orotate + Ubiquinol-8 in the cytosol_0. S dihydroorotate quinone oxidoreductase (EC 1.3.3.1, 1.3.5.2), encoded by Photobacterium_phosphoreum_S39_bc34__testmultiplegenomes.RAST.CDS.378.

9-decynoate biosynthesis
- ATP + Decanoate + ACP → PPi + AMP + H+ + Decanoyl-ACP in the cytosol_0. acyl-[acyl-carrier-protein] synthetase  (n-C10:0) (EC 6.2.1.20), encoded by (Photobacterium_phosphoreum_S39_bc34__testmultiplegenomes.RAST.CDS.3905 or Photobacterium_phosphoreum_S39_bc34__testmultiplegenomes.RAST.CDS.2681) or (Photobacterium_phosphoreum_S39_bc34__testmultiplegenomes.RAST.CDS.4225 or Photobacterium_phosphoreum_S39_bc34__testmultiplegenomes.RAST.CDS.4226 or Photobacterium_phosphoreum_S39_bc34__testmultiplegenomes.RAST.CDS.2834).

pyruvate fermentation to ethanol II
- Pyruvate + H+ → CO2 + Acetaldehyde in the cytosol_0. pyruvate carboxy lyase acetaldehyde forming (EC 4.1.1.1), encoded by Photobacterium_phosphoreum_S39_bc34__testmultiplegenomes.RAST.CDS.4249.

superpathway of purine nucleotides de novo biosynthesis II
- ATP + Formate + GAR → ADP + Phosphate + H+ + N-Formyl-GAR in the cytosol_0. glycinamide ribonucleotide transformylase (EC 2.1.2.-), encoded by Photobacterium_phosphoreum_S39_bc34__testmultiplegenomes.RAST.CDS.293.

thiamine diphosphate biosynthesis I (E. coli)
- 2 H+ + 4-Amino-2-methyl-5-diphosphomethylpyrimidine + (2R,5Z)-4-methyl-5-[2-(phosphonatooxy)ethylidene]-2,5-dihydro-1,3-thiazole-2-carboxylate → CO2 + PPi + Thiamine phosphate in the cytosol_0. thiamin phosphate synthase (EC 2.5.1.3), encoded by Photobacterium_phosphoreum_S39_bc34__testmultiplegenomes.RAST.CDS.3402 or Photobacterium_phosphoreum_S39_bc34__testmultiplegenomes.RAST.CDS.1783.

base-degraded thiamine salvage
- H2O + H+ + (4-amino-2-methylpyrimidin-5-yl)methanaminium ⇌ NH3 + Toxopyrimidine in the cytosol_0. 4-amino-5-aminomethyl-2-methylpyrimidine aminohydrolase (EC 3.5.99.2), encoded by Photobacterium_phosphoreum_S39_bc34__testmultiplegenomes.RAST.CDS.3404.

thiazole biosynthesis II (aerobic bacteria)
- PPi + Adenylated-ThiS-Proteins → ATP + C-terminal Gly-Gly residue in the cytosol_0. ATP:[ThiS] adenylyltransferase (EC 2.7.7.73, 2.7.7.M15), encoded by Photobacterium_phosphoreum_S39_bc34__testmultiplegenomes.RAST.CDS.1782.
- 2 H2O + H+ + (2R,5Z)-4-methyl-5-[2-(phosphonatooxy)ethylidene]-2,5-dihydro-1,3-thiazole-2-carboxylate + C-terminal Gly-Gly residue → 1-deoxy-D-xylulose5-phosphate + Iminoglycine + C-terminal Gly-NH-CH(2)-C(O)SH residue in the cytosol_0. thiazole synthase (EC 2.8.1.10), encoded by Photobacterium_phosphoreum_S39_bc34__testmultiplegenomes.RAST.CDS.1780.

bis(guanylyl molybdenum cofactor) biosynthesis
- H+ + Molybdopterin + Mo-molybdopterin ⇌ H2O + bis(molybdenum cofactor) in the cytosol_0. rxn41683_c0, encoded by Photobacterium_phosphoreum_S39_bc34__testmultiplegenomes.RAST.CDS.442.
- 2 GTP + bis(molybdenum cofactor) ⇌ 2 PPi + bis(guanylyl molybdopterin) cofactor in the cytosol_0. rxn44539_c0 (EC 2.7.7.77), encoded by Photobacterium_phosphoreum_S39_bc34__testmultiplegenomes.RAST.CDS.442.

L-lysine degradation VII
- H2O2 + 2-Oxo-6-aminocaproate → H2O + CO2 + 5-Aminopentanoate in the cytosol_0. RXN-8243, encoded by unknown gene.

cytidylyl molybdenum cofactor biosynthesis
- CTP + Mo-molybdopterin ⇌ PPi + MCD in the cytosol_0. molybdenum cofactor cytidylyltransferase (EC 2.7.7.76), encoded by Photobacterium_phosphoreum_S39_bc34__testmultiplegenomes.RAST.CDS.3118.

prenylated FMNH2 biosynthesis
- FMNH2 + DMAP ⇌ Phosphate + 3,3,4,5-tetramethyl-7-[(2S,3S,4R)-2,3,4-trihydroxy-5-(phosphonatooxy)pentyl]-2,3-dihydro-1H,7H-naphtho[1,8-fg]pteridine-9,11(8H,10H)-dione in the cytosol_0. rxn46694_c0 (EC 2.5.1.129), encoded by Photobacterium_phosphoreum_S39_bc34__testmultiplegenomes.RAST.CDS.1556.

biotin biosynthesis II
- L-Lysine + 8-Amino-7-oxononanoate ⇌ 7-8-Diaminononanoate + Allysine in the cytosol_0. L-lysine:8-amino-7-oxononanoate aminotransferase (EC 2.6.1.105), encoded by Photobacterium_phosphoreum_S39_bc34__testmultiplegenomes.RAST.CDS.701.

thiazole biosynthesis I (facultative anaerobic bacteria)
- NADPH + S-Adenosyl-L-methionine + L-Tyrosine ⇌ NADP + L-Methionine + p-Cresol + 5'-Deoxyadenosine + Iminoglycine in the cytosol_0. rxn42709_c0 (EC 4.1.99.19), encoded by Photobacterium_phosphoreum_S39_bc34__testmultiplegenomes.RAST.CDS.1779.

guanylyl molybdenum cofactor biosynthesis
- GTP + Mo-molybdopterin ⇌ PPi + MGD in the cytosol_0. MobA (EC 2.7.7.77), encoded by Photobacterium_phosphoreum_S39_bc34__testmultiplegenomes.RAST.CDS.442.

pyruvate fermentation to acetate and lactate I
- NAD + CoA + Pyruvate → NADH + CO2 + Acetyl-CoA in the cytosol_0. pyruvate:NAD+ 2-oxidoreductase (CoA-acetylating) (EC 1.2.1.-, 1.2.1.M10, 1.2.4.1), encoded by Photobacterium_phosphoreum_S39_bc34__testmultiplegenomes.RAST.CDS.2231 or Photobacterium_phosphoreum_S39_bc34__testmultiplegenomes.RAST.CDS.2233 or Photobacterium_phosphoreum_S39_bc34__testmultiplegenomes.RAST.CDS.2232.

S-methyl-5'-thioadenosine degradation III
- H2O + H+ + 5-Methylthioadenosine → NH3 + 5'-Deoxy-5'-methylthioinosine in the cytosol_0. S methyl 5 thioadenosine amidohydrolase (EC 3.5.4.31), encoded by Photobacterium_phosphoreum_S39_bc34__testmultiplegenomes.RAST.CDS.4045 or Photobacterium_phosphoreum_S39_bc34__testmultiplegenomes.RAST.CDS.3331.

bis(tungstenpterin) cofactor biosynthesis
- H2O [cytosol_0] + ATP [cytosol_0] + tungstate [extracellular_0] → ADP [cytosol_0] + Phosphate [cytosol_0] + H+ [cytosol_0] + tungstate [cytosol_0]. tungstate transport via ABC system (periplasm) (EC 7.3.2.g), encoded by Photobacterium_phosphoreum_S39_bc34__testmultiplegenomes.RAST.CDS.441 or Photobacterium_phosphoreum_S39_bc34__testmultiplegenomes.RAST.CDS.440 or Photobacterium_phosphoreum_S39_bc34__testmultiplegenomes.RAST.CDS.439.

methylerythritol phosphate pathway I
- H2O + 1-Hydroxy-2-methyl-2-butenyl 4-diphosphate + Oxidized-flavodoxins ⇌ 2 H+ + 2-C-methyl-D-erythritol2-4-cyclodiphosphate + Reduced-flavodoxins in the cytosol_0. rxn43581_c0 (EC 1.17.7.3), encoded by Photobacterium_phosphoreum_S39_bc34__testmultiplegenomes.RAST.CDS.1229.

UDP-N-acetyl-beta-L-fucosamine biosynthesis
- UDP-2-acetamido-2,6-dideoxy-beta-L-talose ⇌ UDP-2-acetamido-2,6-dideoxy-L-galactose(2-) in the cytosol_0. UDP-2-acetamido-2,6-dideoxy-beta-L-talose 2-epimerase (EC 5.1.3.28), encoded by Photobacterium_phosphoreum_S39_bc34__testmultiplegenomes.RAST.CDS.2629.

lipoate biosynthesis and incorporation III (Bacillus)
- Octanoyl-ACP + Gcv-H ⇌ H+ + ACP + N(6)-octanoyl-L-lysine residue in the cytosol_0. octanoyl:GcvH transferase (EC 2.3.1.181), encoded by Photobacterium_phosphoreum_S39_bc34__testmultiplegenomes.RAST.CDS.2483.

iron reduction and absorption
- NAD + 2 Fe2+ + H+ ⇌ 2 fe3 + NADH in the cytosol_0. Fe2 plus NAD plus oxidoreductase (EC 1.16.1.7), encoded by unknown gene.